Valine, leucine, and isoleucine metabolism in Pseudomonas otitidis LNU E 001
Subsystem of AGORA2 Pseudomonas otitidis LNU E 001, a genome-scale metabolic model of Pseudomonas otitidis LNU E 001, version 2.01. It holds 44 reactions and 61 genes.
Reactions are grouped by the subsystem they have in other AGORA2 strains.

1. (R)-2,3-Dihydroxy-3-methylpentanoate:NADP+ oxidoreductase, EC 1.1.1.86
   (R)-2,3-Dihydroxy-3-methylpentanoate + NADP+ ⇌ (R)-3-Hydroxy-3-methyl-2-oxopentanoate + H+ + NADPH  (cytoplasm)
   Genes: CR65_RS0122805
   MetaNetX MNXR83171

2. (S)-2-Aceto-2-hydroxybutanoate isomerase, EC 1.1.1.86, 5.4.99.3
   (S)-2-Aceto-2-hydroxybutanoate ⇌ (R)-3-Hydroxy-3-methyl-2-oxopentanoate  (cytoplasm)
   Genes: CR65_RS0122805
   MetaNetX MNXR76597

3. (S)-2-methylbutanoyl-CoA:enzyme N6-(dihydrolipoyl)lysine S-(2-methylbutanoyl)transferase, EC 2.3.1.168
   2-methylbutanoyl-CoA(4-) + dihydrolipoamide ⇌ S-(2-Methylbutanoyl)-dihydrolipoamide + CoA  (cytoplasm)
   Genes: CR65_RS0109495 or CR65_RS0104280
   MetaNetX MNXR80058

4. 3-methylbutanoyl-CoA:enzyme N6-(dihydrolipoyl)lysine, EC 2.3.1.168
   dihydrolipoamide + Isovaleryl-CoA ⇌ S-(2-Methylbutanoyl)-dihydrolipoamide + CoA  (cytoplasm)
   Genes: CR65_RS0104280 or CR65_RS0109495
   MetaNetX MNXR80105

5. LPAMMBT2, EC 1.2.4.4
   2-Methyl-1-hydroxybutyl-TPP + lipoamide ⇌ S-(2-Methylbutanoyl)-dihydrolipoamide + Thiamine diphosphate  (cytoplasm)
   Genes: (CR65_RS0104275 or CR65_RS0109500) and (CR65_RS0109505 or CR65_RS0104270)
   MetaNetX MNXR80309

6. Branched-chain alpha-keto acid dehydrogenase, E1 component, beta subunit (EC 1.2.4.4)
   3-methyl-2-oxobutanoate + H+ + Thiamine diphosphate → 2-Methyl-1-hydroxypropyl-TPP + CO2  (cytoplasm)
   Genes: (CR65_RS0109500 or CR65_RS0104275) and (CR65_RS0109505 or CR65_RS0104270)
   MetaNetX MNXR75110

7. LPAMMPT, EC 1.2.4.4
   2-Methyl-1-hydroxypropyl-TPP + lipoamide ⇌ S-(2-Methylpropanoyl)-dihydrolipoamide + Thiamine diphosphate  (cytoplasm)
   Genes: (CR65_RS0109500 or CR65_RS0104275) and (CR65_RS0109505 or CR65_RS0104270)
   MetaNetX MNXR80306

8. 2-methylpropanoyl-coa[c]:enzyme N6-(dihydrolipoyl)lysine, EC 2.3.1.168
   dihydrolipoamide + isobutyryl-CoA(4-) ⇌ S-(2-Methylpropanoyl)-dihydrolipoamide + CoA  (cytoplasm)
   Genes: CR65_RS0109495 or CR65_RS0104280
   MetaNetX MNXR79575

9. 3 methyl 2 oxopentanoate decarboxylase, EC 1.2.4.4
   3-methyl-2-oxopentanoate + H+ + Thiamine diphosphate → 2-Methyl-1-hydroxybutyl-TPP + CO2  (cytoplasm)
   Genes: (CR65_RS0104275 or CR65_RS0109500) and (CR65_RS0109505 or CR65_RS0104270)
   MetaNetX MNXR80308

10. 4-methyl-2-oxopentanoate decarboxylase, EC 1.2.4.4
   4-methyl-2-oxopentanoate + H+ + Thiamine diphosphate → 3-Methyl-1-hydroxybutyl-TPP + CO2  (cytoplasm)
   Genes: (CR65_RS0104270 or CR65_RS0109505) and (CR65_RS0109500 or CR65_RS0104275)
   MetaNetX MNXR75112

11. LPAMMBT, EC 1.2.4.4
   3-Methyl-1-hydroxybutyl-TPP + lipoamide ⇌ S-(3-Methylbutanoyl)-dihydrolipoamide + Thiamine diphosphate  (cytoplasm)
   Genes: (CR65_RS0104275 or CR65_RS0109500) and (CR65_RS0104270 or CR65_RS0109505)
   MetaNetX MNXR80307

12. (S)-2-Aceto-2-hydroxybutanoate pyruvate-lyase (carboxylating), EC 2.2.1.6
   2-Oxobutanoate + Hydroxy ethyl Thiamin diphosphate ⇌ (S)-2-Aceto-2-hydroxybutanoate + Thiamine diphosphate  (cytoplasm)
   Genes: CR65_RS0122815 and CR65_RS0122810
   MetaNetX MNXR79679

13. pyruvatethiamin diphosphate acetaldehydetransferase, EC 2.2.1.6
   H+ + Pyruvate + Thiamine diphosphate → CO2 + Hydroxy ethyl Thiamin diphosphate  (cytoplasm)
   Genes: (CR65_RS0122815 and CR65_RS0122810) or CR65_RS0124470
   MetaNetX MNXR73600

14. 2-Acetolactate pyruvate-lyase (carboxylating), EC 2.2.1.6
   (S)-2-Acetolactate + Thiamine diphosphate ⇌ Hydroxy ethyl Thiamin diphosphate + Pyruvate  (cytoplasm)
   Genes: CR65_RS0122815 and CR65_RS0122810
   MetaNetX MNXR70454

15. Valine-pyruvate aminotransferase, reversible, EC 2.6.1.66
   Pyruvate + L-valine ⇌ 3-methyl-2-oxobutanoate + L-alanine  (cytoplasm)
   Genes: CR65_RS0124270 or CR65_RS0122945
   MetaNetX MNXR5342

16. 3-methyl-2-oxobutanoate synthase, EC 2.3.3.13, 4.1.3.12
   3-Carboxy-3-hydroxy-4-methylpentanoate + CoA + H+ ⇌ 3-methyl-2-oxobutanoate + Acetyl-CoA + H2O  (cytoplasm)
   Genes: CR65_RS0119575
   MetaNetX MNXR3135

17. Valine dehydrogenase (NAD+), EC 1.4.1.23
   H2O + NAD+ + L-valine ⇌ 3-methyl-2-oxobutanoate + H+ + NADH + Ammonium  (cytoplasm)
   Genes: CR65_RS0109510
   MetaNetX MNXR93715

18. Valine Transaminase, EC 2.6.1.42, 2.6.1.6
   2-Oxoglutarate + L-valine ⇌ 3-methyl-2-oxobutanoate + L-glutamate  (cytoplasm)
   Genes: CR65_RS0124460
   KEGG R01214; MetaNetX MNXR96230

19. Isoleucine Transaminase, EC 2.6.1.42
   2-Oxoglutarate + L-isoleucine ⇌ 3-methyl-2-oxopentanoate + L-glutamate  (cytoplasm)
   Genes: CR65_RS0124460
   Rhea 24804; KEGG R02199; MetaNetX MNXR96228

20. Leucine Transaminase, EC 2.6.1.42, 2.6.1.6, 2.6.1.67
   2-Oxoglutarate + L-leucine ⇌ 4-methyl-2-oxopentanoate + L-glutamate  (cytoplasm)
   Genes: CR65_RS0124460
   Rhea 18324; KEGG R01090; MetaNetX MNXR96229

21. Lipoamide synthase, EC 1.2.4.1
   S-Acetyldihydrolipoamide + Thiamine diphosphate → Hydroxy ethyl Thiamin diphosphate + lipoamide  (cytoplasm)
   Genes: CR65_RS0124470
   MetaNetX MNXR79609

22. (S)-2-methylbutanoyl-coa[c]:acceptor 2,3-oxidoreductase, EC 1.3.8.1, 1.3.8.7, 1.3.99.12
   2-methylbutanoyl-CoA(4-) + FAD ⇌ 2-methylcrotonoyl-CoA(4-) + FADH2  (cytoplasm)
   Genes: CR65_RS0112970 or CR65_RS0124370 or CR65_RS0121580 or CR65_RS0120695 or CR65_RS0124365 or CR65_RS0120685 or CR65_RS0112285
   MetaNetX MNXR81481

23. 3-hydroxyisobutyryl-CoA hydrolase, EC 3.1.2.4
   (S)-3-Hydroxyisobutyryl-CoA + H2O → 3-hydroxy-2-methylpropanoate + CoA + H+  (cytoplasm)
   Genes: CR65_RS0112980
   MetaNetX MNXR32754

24. 3 hydroxyisobutyrate dehydrogenase, EC 1.1.1.31
   3-hydroxy-2-methylpropanoate + NAD+ → 2-methyl-3-oxopropanoate + H+ + NADH  (cytoplasm)
   Genes: CR65_RS0110165 or CR65_RS0112985 or CR65_RS0113950 or CR65_RS0128345 or CR65_RS0125365 or CR65_RS0128910 or CR65_RS0104955 or CR65_RS0110525
   MetaNetX MNXR2960

25. methylmalonate-semialdehyde dehydrogenase, EC 1.2.1.27
   2-methyl-3-oxopropanoate + CoA + NAD+ → CO2 + NADH + Propanoyl-CoA  (cytoplasm)
   Genes: CR65_RS0112965 or CR65_RS0106340 or CR65_RS0110170
   MetaNetX MNXR3609

26. (S)-2-methylbutanoyl-CoA:oxygen 2,3-oxidoreductase, EC 1.3.8.1
   2 2-methylbutanoyl-CoA(4-) + O2 → 2 2-methylcrotonoyl-CoA(4-) + 2 H2O  (cytoplasm)
   Genes: CR65_RS0129390 or CR65_RS0105305 or CR65_RS0107215 or CR65_RS0103695 or CR65_RS0101970 or CR65_RS0128895 or CR65_RS0104945 or CR65_RS0124285 or CR65_RS0117115
   MetaNetX MNXR79601

27. 3-Methylbutanoyl-CoA:(acceptor) 2,3-oxidoreductase, EC 1.3.8.4
   FAD + Isovaleryl-CoA ⇌ 3-methylbut-2-enoyl-CoA(4-) + FADH2  (cytoplasm)
   Genes: CR65_RS0101970
   MetaNetX MNXR81484

28. Methylcrotonyl-CoA carboxylase, EC 6.4.1.4
   3-methylbut-2-enoyl-CoA(4-) + ATP + Bicarbonate ⇌ trans-3-methylglutaconyl-CoA(5-) + ADP + H+ + phosphate  (cytoplasm)
   Genes: CR65_RS0101985 or (unknown gene and CR65_RS0101975)
   MetaNetX MNXR3438

29. (S)-3-Hydroxy-3-methylglutaryl-CoA hydro-lyase, EC 4.2.1.18
   Hydroxymethylglutaryl-CoA ⇌ trans-3-methylglutaconyl-CoA(5-) + H2O  (cytoplasm)
   Genes: CR65_RS0101980
   MetaNetX MNXR3519

30. acyl-CoA dehydrogenase (Isobutiryl-CoA), EC 1.3.8.1
   2 isobutyryl-CoA(4-) + O2 → 2 2-Methylprop-2-enoyl-CoA + 2 H2O  (cytoplasm)
   Genes: CR65_RS0124285 or CR65_RS0117115 or CR65_RS0128895 or CR65_RS0104945
   MetaNetX MNXR428

31. 2-Methylpropanoyl-coa[c]:(acceptor) 2,3-oxidoreductase, EC 1.3.8.1, 1.3.8.7, 1.3.99.12
   FAD + isobutyryl-CoA(4-) ⇌ 2-Methylprop-2-enoyl-CoA + FADH2  (cytoplasm)
   Genes: CR65_RS0112970 or CR65_RS0124370 or CR65_RS0121580 or CR65_RS0120695 or CR65_RS0124365 or CR65_RS0120685 or CR65_RS0112285
   MetaNetX MNXR81485

32. dihydroxy-acid dehydratase (2,3-dihydroxy-3-methylbutanoate), EC 4.2.1.9
   (R)-2,3-Dihydroxy-3-methylbutanoate → 3-methyl-2-oxobutanoate + H2O  (cytoplasm)
   Genes: CR65_RS0114965
   MetaNetX MNXR68691

33. Dihydroxy-acid dehydratase (2,3-dihydroxy-3-methylpentanoate), EC 4.2.1.9
   (R)-2,3-Dihydroxy-3-methylpentanoate → 3-methyl-2-oxopentanoate + H2O  (cytoplasm)
   Genes: CR65_RS0114965
   MetaNetX MNXR79704

34. 3-isopropylmalate dehydrogenase (EC 1.1.1.85)
   3-Carboxy-2-hydroxy-4-methylpentanoate + NAD+ ⇌ 3-Carboxy-4-methyl-2-oxopentanoate + H+ + NADH  (cytoplasm)
   Genes: CR65_RS0113405
   MetaNetX MNXR3132

35. 3-isopropylmalate dehydratase, EC 4.2.1.33
   3-Carboxy-2-hydroxy-4-methylpentanoate ⇌ 2-Isopropylmaleate + H2O  (cytoplasm)
   Genes: CR65_RS0113395 or CR65_RS0102755 or CR65_RS0113390 or ((CR65_RS0113390 or CR65_RS0102755) and CR65_RS0113395)
   MetaNetX MNXR3134

36. 2-isopropylmalate hydratase, EC 4.2.1.33
   2-Isopropylmaleate + H2O ⇌ 3-Carboxy-3-hydroxy-4-methylpentanoate  (cytoplasm)
   Genes: CR65_RS0113395 or CR65_RS0102755 or CR65_RS0113390 or ((CR65_RS0102755 or CR65_RS0113390) and CR65_RS0113395)
   MetaNetX MNXR3133

37. ketol-acid reductoisomerase (2,3-dihydroxy-3-methylbutanoate), EC 1.1.1.86
   (R)-2,3-Dihydroxy-3-methylbutanoate + NADP+ ⇌ (S)-2-Acetolactate + H+ + NADPH  (cytoplasm)
   Genes: CR65_RS0122805
   MetaNetX MNXR69294

38. (S)-2-Acetolactate isomerase, EC 5.4.99.3, 1.1.1.86
   (S)-2-Acetolactate ⇌ 2-Oxo-3-hydroxyisovalerate  (cytoplasm)
   Genes: CR65_RS0122805
   MetaNetX MNXR74397

39. ketol-acid reductoisomerase (2,3-dihydroxy-3-methylbutanoate), EC 1.1.1.86
   (R)-2,3-Dihydroxy-3-methylbutanoate + NADP+ ⇌ 2-Oxo-3-hydroxyisovalerate + H+ + NADPH  (cytoplasm)
   Genes: CR65_RS0122805
   MetaNetX MNXR74267

40. L-leucine:NAD+ oxidoreductase(deaminating) irreversible
   H2O + L-leucine + NAD+ → 4-methyl-2-oxopentanoate + H+ + NADH + Ammonium  (cytoplasm)
   Genes: CR65_RS0109510

41. ile-L[c]:nad[c]+ oxidoreductase(deaminating) irreversible
   H2O + L-isoleucine + NAD+ → 3-methyl-2-oxopentanoate + H+ + NADH + Ammonium  (cytoplasm)
   Genes: CR65_RS0109510

42. 2-Methylacetyl-CoA thiolase, EC 2.3.1.16
   2-methylacetoacetyl-CoA(4-) + CoA → Acetyl-CoA + Propanoyl-CoA  (cytoplasm)
   Genes: CR65_RS0102040 or CR65_RS0128350 or CR65_RS0114330 or CR65_RS0123280 or CR65_RS0118880 or CR65_RS0104950 or CR65_RS0109690 or CR65_RS0113955
   MetaNetX MNXR342

43. methylmalonate-semialdehyde dehydrogenase (malonic semialdehyde), EC 1.2.1.27
   CoA + 3-oxopropanoate + NAD+ → Acetyl-CoA + CO2 + NADH  (cytoplasm)
   Genes: CR65_RS0110170 or CR65_RS0106340 or CR65_RS0112965
   MetaNetX MNXR3607

44. 3-oxoacid CoA-transferase (Succinyl-CoA: acetoacetate), EC 2.8.3.5
   Acetoacetate + Succinyl-CoA → Acetoacetyl-CoA + Succinate  (cytoplasm)
   Genes: CR65_RS0102045 or CR65_RS0102050